A KEGG organism pathway
Organism: Lentilactobacillus buchneri subsp. silagei CD034 (Prokaryotes > Bacteria > Bacilli > Lentilactobacillus)
The steps and any description are KEGG's general ones. This genome's genes are matched to them by orthology.

Reactions:
- Pyruvate => (S)-2-Acetolactate. (S)-2-Acetolactate + CO2 <=> 2 Pyruvate (R00226, EC 2.2.1.6). Catalysed by acetolactate synthase I/II/III large subunit: als (LBUCD034_0052).
- 3-Methyl-2-oxobutanoic acid => L-Valine. L-Valine + 2-Oxoglutarate <=> 3-Methyl-2-oxobutanoic acid + L-Glutamate (R01214, EC 2.6.1.42). Catalysed by branched-chain amino acid aminotransferase: ilvE1 (LBUCD034_0753), ilvE2 (LBUCD034_0754).
- 2-Oxobutanoate => (S)-2-Aceto-2-hydroxybutanoate. Pyruvate + 2-Oxobutanoate <=> (S)-2-Aceto-2-hydroxybutanoate + CO2 (R08648, EC 2.2.1.6). Catalysed by acetolactate synthase I/II/III large subunit: als.
- (S)-3-Methyl-2-oxopentanoic acid => L-Isoleucine. L-Isoleucine + 2-Oxoglutarate <=> (S)-3-Methyl-2-oxopentanoic acid + L-Glutamate (R02199, EC 2.6.1.42). Catalysed by branched-chain amino acid aminotransferase: ilvE1, ilvE2.
- L-Leucine <=> 4-Methyl-2-oxopentanoate. L-Leucine + 2-Oxoglutarate <=> 4-Methyl-2-oxopentanoate + L-Glutamate (R01090, EC 2.6.1.42). Catalysed by branched-chain amino acid aminotransferase: ilvE1, ilvE2.

Name of this pathway: Valine, leucine and isoleucine biosynthesis - Lentilactobacillus buchneri subsp. silagei CD034
KEGG pathway lbn00290
Class: Metabolism > Amino acid metabolism
